Pathway: Vitamin B6 metabolism - Gemmata massiliana
KEGG pathway gms00750
Organism: Gemmata massiliana (Prokaryotes > Bacteria > Planctomycetota > Gemmata)
Derived from the reference map by orthology, which does not show that the pathway is active here.
Class: Metabolism > Metabolism of cofactors and vitamins

[Pyridoxal phosphate biosynthesis, erythrose-4P => pyridoxal-P (module M00124, partly present)]
1. D-Erythrose 4-phosphate <=> 4-Phospho-D-erythronate. Reaction R01825. No gene is listed for this step.
2. 4-Phospho-D-erythronate <=> 2-Oxo-3-hydroxy-4-phosphobutanoate. Reaction R04210. No gene is listed for this step.
3. 2-Oxo-3-hydroxy-4-phosphobutanoate <=> O-Phospho-4-hydroxy-L-threonine. Reaction R05085. No gene is listed for this step.
4. O-Phospho-4-hydroxy-L-threonine => 2-Amino-3-oxo-4-phosphonooxybutyrate. O-Phospho-4-hydroxy-L-threonine + NAD+ <=> 2-Amino-3-oxo-4-phosphonooxybutyrate + NADH + H+ (R05681, EC 1.1.1.262). Catalysed by 4-hydroxythreonine-4-phosphate dehydrogenase: SOIL9_57560.
5. 2-Amino-3-oxo-4-phosphonooxybutyrate => 3-Amino-2-oxopropyl phosphate. 2-Amino-3-oxo-4-phosphonooxybutyrate <=> 3-Amino-2-oxopropyl phosphate + CO2 (R07406, EC 1.1.1.262). Catalysed by 4-hydroxythreonine-4-phosphate dehydrogenase: SOIL9_57560.
6. 3-Amino-2-oxopropyl phosphate => Pyridoxine phosphate. 3-Amino-2-oxopropyl phosphate + 1-Deoxy-D-xylulose 5-phosphate <=> Pyridoxine phosphate + Orthophosphate + 2 H2O (R05838, EC 2.6.99.2). Catalysed by pyridoxine 5-phosphate synthase: SOIL9_56490.
7. Pyridoxine phosphate => Pyridoxal phosphate. Pyridoxine phosphate + Oxygen <=> Hydrogen peroxide + Pyridoxal phosphate (R00278, EC 1.4.3.5). Catalysed by pyridoxamine 5'-phosphate oxidase: SOIL9_17740.

[Further reactions]
- O-Phospho-4-hydroxy-L-threonine => 4-Hydroxy-L-threonine. O-Phospho-4-hydroxy-L-threonine + H2O <=> 4-Hydroxy-L-threonine + Orthophosphate (R05086, EC 4.2.3.1). Catalysed by threonine synthase: SOIL9_03030, SOIL9_38150, SOIL9_50800.
- Pyridoxine <=> Pyridoxal. Pyridoxine + Oxygen <=> Pyridoxal + Hydrogen peroxide (R01711, EC 1.4.3.5). Catalysed by pyridoxamine 5'-phosphate oxidase: SOIL9_17740.
- Pyridoxamine phosphate => Pyridoxal phosphate. Pyridoxamine phosphate + H2O + Oxygen <=> Pyridoxal phosphate + Ammonia + Hydrogen peroxide (R00277, EC 1.4.3.5). Catalysed by pyridoxamine 5'-phosphate oxidase: SOIL9_17740.
- Pyridoxamine <=> Pyridoxal. Pyridoxamine + H2O + Oxygen <=> Pyridoxal + Ammonia + Hydrogen peroxide (R01710, EC 1.4.3.5). Catalysed by pyridoxamine 5'-phosphate oxidase: SOIL9_17740.
